Gut microbiome atlas model msp_1873: Fatty acid biosynthesis
Organism: unclassified Clostridiales 2 (metagenomic species pangenome msp_1873)
41 reactions.
The model file names no subsystems; reactions are grouped by the subsystem or pathway that their identifiers have in BiGG, VMH, KEGG or MetaCyc, so a group may be only a fragment of its pathway.

1. Acetyl-CoA:carbon-dioxide ligase (ADP-forming), EC 6.4.1.2
   ATP + Acetyl-CoA + H2CO3 <=> ADP + Phosphate + H+ + Malonyl-CoA  (cytosol)

2. malonyl-ACP:[acyl-carrier-protein] transferase, EC 2.3.1.0, 2.3.1.39, 2.3.1.85, 2.3.1.86
   Malonyl-CoA + ACP <=> CoA + Malonyl-acyl-carrierprotein-  (cytosol)

3. Octanoyl-[acyl-carrier protein]:malonyl-[acyl-carrier-protein], EC 2.3.1.41, 2.3.1.85, 2.3.1.86, 2.3.1.179, 2.3.1.180
   H+ + Octanoyl-ACP + Malonyl-acyl-carrierprotein- => CO2 + 3-oxodecanoyl-acp + ACP  (cytosol)

4. (3R)-3-Hydroxydecanoyl-[acyl-carrier-protein]:NADP+ oxidoreductase, EC 1.1.1.100, 2.3.1.85, 2.3.1.86
   NADPH + H+ + 3-oxodecanoyl-acp => NADP + (R)-3-Hydroxydecanoyl-[acyl-carrier protein]  (cytosol)

5. (3R)-3-Hydroxybutanoyl-[acyl-carrier-protein] hydro-lyase, EC 2.3.1.85, 2.3.1.86, 4.2.1.58, 4.2.1.60, 4.2.1.61
   (R)-3-Hydroxydecanoyl-[acyl-carrier protein] <=> H2O + (2E)-Decenoyl-[acp]  (cytosol)

6. Decanoyl-[acyl-carrier protein]:malonyl-CoA, EC 1.3.1.9, 2.3.1.86
   NADH + H+ + (2E)-Decenoyl-[acp] => NAD + Decanoyl-ACP  (cytosol)

7. Decanoyl-[acyl-carrier protein]:malonyl-[acyl-carrier-protein], EC 2.3.1.41, 2.3.1.85, 2.3.1.86, 2.3.1.179, 2.3.1.180
   H+ + Decanoyl-ACP + Malonyl-acyl-carrierprotein- => CO2 + 3-oxododecanoyl-acp + ACP  (cytosol)

8. (3R)-3-Hydroxydodecanoyl-[acyl-carrier-protein]:NADP+ oxidoreductase, EC 1.1.1.100, 2.3.1.85, 2.3.1.86
   NADPH + H+ + 3-oxododecanoyl-acp => NADP + D-3-Hydroxydodecanoyl-[acp]  (cytosol)

9. (3R)-3-Hydroxybutanoyl-[acyl-carrier-protein] hydro-lyase, EC 2.3.1.85, 2.3.1.86, 4.2.1.58, 4.2.1.60, 4.2.1.61
   D-3-Hydroxydodecanoyl-[acp] <=> H2O + (2E)-Dodecenoyl-[acp]  (cytosol)

10. Dodecanoyl-[acyl-carrier protein]:malonyl-CoA, EC 1.3.1.9, 2.3.1.86
   NADH + H+ + (2E)-Dodecenoyl-[acp] => NAD + Dodecanoyl-ACP  (cytosol)

11. dodecanoyl-[acyl-carrier-protein]:malonyl-[acyl-carrier-protein], EC 2.3.1.41, 2.3.1.85, 2.3.1.86, 2.3.1.179, 2.3.1.180
   H+ + Dodecanoyl-ACP + Malonyl-acyl-carrierprotein- => CO2 + 3-oxotetradecanoyl-acp + ACP  (cytosol)

12. (3R)-3-Hydroxytetradecanoyl-[acyl-carrier-protein]:NADP+, EC 1.1.1.100, 2.3.1.85, 2.3.1.86
   NADPH + H+ + 3-oxotetradecanoyl-acp => NADP + HMA  (cytosol)

13. (3R)-3-Hydroxypalmitoyl-[acyl-carrier-protein] hydro-lyase, EC 2.3.1.85, 2.3.1.86, 4.2.1.61
   HMA <=> H2O + (2E)-Tetradecenoyl-[acp]  (cytosol)

14. Tetradecanoyl-[acyl-carrier protein]:malonyl-CoA, EC 1.3.1.9, 2.3.1.86
   NADH + H+ + (2E)-Tetradecenoyl-[acp] => NAD + Myristoyl-ACP  (cytosol)

15. Tetradecanoyl-[acyl-carrier protein]:malonyl-[acyl-carrier-protein], EC 2.3.1.41, 2.3.1.85, 2.3.1.86, 2.3.1.179, 2.3.1.180
   H+ + Myristoyl-ACP + Malonyl-acyl-carrierprotein- => CO2 + 3-oxohexadecanoyl-acp + ACP  (cytosol)

16. (3R)-3-Hydroxypalmitoyl-[acyl-carrier-protein]:NADP+ oxidoreductase, EC 1.1.1.100, 2.3.1.85, 2.3.1.86
   NADPH + H+ + 3-oxohexadecanoyl-acp => NADP + R-3-hydroxypalmitoyl-acyl-carrierprotein-  (cytosol)

17. (3R)-3-Hydroxypalmitoyl-[acyl-carrier-protein] hydro-lyase, EC 2.3.1.85, 2.3.1.86, 4.2.1.61
   R-3-hydroxypalmitoyl-acyl-carrierprotein- <=> H2O + (2E)-Hexadecenoyl-[acp]  (cytosol)

18. Hexadecanoyl-[acyl-carrier protein]:malonyl-CoA, EC 1.3.1.9, 2.3.1.86
   NADH + H+ + (2E)-Hexadecenoyl-[acp] => NAD + hexadecanoyl-acp  (cytosol)

19. Hexadecanoyl-[acyl-carrier protein:malonyl-CoA, EC 1.3.1.10, 2.3.1.85
   NADPH + H+ + (2E)-Hexadecenoyl-[acp] => NADP + hexadecanoyl-acp  (cytosol)

20. Tetradecanoyl-[acyl-carrier protein]:malonyl-CoA, EC 1.3.1.10, 2.3.1.85
   NADPH + H+ + (2E)-Tetradecenoyl-[acp] => NADP + Myristoyl-ACP  (cytosol)

21. Dodecanoyl-[acyl-carrier protein]: malonyl-CoA, EC 1.3.1.10, 2.3.1.85
   NADPH + H+ + (2E)-Dodecenoyl-[acp] => NADP + Dodecanoyl-ACP  (cytosol)

22. Decanoyl-[acyl-carrier protein]:malonyl-CoA, EC 1.3.1.10, 2.3.1.85
   NADPH + H+ + (2E)-Decenoyl-[acp] => NADP + Decanoyl-ACP  (cytosol)

23. butyryl-[acyl-carrier protein]:malonyl-[acyl-carrier-protein], EC 2.3.1.41, 2.3.1.85, 2.3.1.86, 2.3.1.179, 2.3.1.180
   H+ + Butyryl-ACP + Malonyl-acyl-carrierprotein- => CO2 + 3-Oxohexanoyl-[acp] + ACP  (cytosol)

24. (3R)-3-Hydroxyhexanoyl-[acyl-carrier-protein]:NADP+ oxidoreductase, EC 1.1.1.100, 2.3.1.85, 2.3.1.86
   NADPH + H+ + 3-Oxohexanoyl-[acp] => NADP + D-3-Hydroxyhexanoyl-[acp]  (cytosol)

25. (3R)-3-Hydroxybutanoyl-[acyl-carrier-protein] hydro-lyase, EC 2.3.1.85, 2.3.1.86, 4.2.1.58
   D-3-Hydroxyhexanoyl-[acp] <=> H2O + (2E)-Hexenoyl-[acp]  (cytosol)

26. Hexanoyl-[acyl-carrier protein]:malonyl-CoA, EC 1.3.1.9, 2.3.1.86
   NADH + H+ + (2E)-Hexenoyl-[acp] => NAD + Hexanoyl-ACP  (cytosol)

27. hexanoyl-[acyl-carrier protein]:malonyl-[acyl-carrier-protein], EC 2.3.1.41, 2.3.1.85, 2.3.1.86, 2.3.1.179, 2.3.1.180
   H+ + Hexanoyl-ACP + Malonyl-acyl-carrierprotein- => CO2 + 3-oxooctanoyl-acp + ACP  (cytosol)

28. (3R)-3-Hydroxyoctanoyl-[acyl-carrier-protein]:NADP+ oxidoreductase, EC 1.1.1.100, 2.3.1.85, 2.3.1.86
   NADPH + H+ + 3-oxooctanoyl-acp => NADP + (R)-3-Hydroxyoctanoyl-[acyl-carrier protein]  (cytosol)

29. (3R)-3-Hydroxybutanoyl-[acyl-carrier-protein] hydro-lyase, EC 2.3.1.85, 2.3.1.86, 4.2.1.58, 4.2.1.59, 4.2.1.61
   (R)-3-Hydroxyoctanoyl-[acyl-carrier protein] <=> H2O + (2E)-Octenoyl-[acp]  (cytosol)

30. Octanoyl-[acyl-carrier protein]:malonyl-CoA, EC 1.3.1.9, 2.3.1.86
   NADH + H+ + (2E)-Octenoyl-[acp] => NAD + Octanoyl-ACP  (cytosol)

31. Octanoyl-[acyl-carrier protein]:malonyl-CoA, EC 1.3.1.10, 2.3.1.85
   NADPH + H+ + (2E)-Octenoyl-[acp] => NADP + Octanoyl-ACP  (cytosol)

32. Hexanoyl-[acyl-carrier protein]:oxoacyl- and enoyl-reducing and, EC 1.3.1.10, 2.3.1.85
   NADPH + H+ + (2E)-Hexenoyl-[acp] => NADP + Hexanoyl-ACP  (cytosol)

33. Acyl-[acyl-carrier-protein]:malonyl-[acyl-carrier-protein], EC 2.3.1.41, 2.3.1.85, 2.3.1.86, 2.3.1.179, 2.3.1.180
   H+ + Malonyl-acyl-carrierprotein- + Acetyl-ACP => CO2 + Acetoacetyl-ACP + ACP  (cytosol)

34. (3R)-3-Hydroxybutanoyl-[acyl-carrier protein]:NADP+ oxidoreductase, EC 1.1.1.100, 2.3.1.85, 2.3.1.86
   NADP + (R)-3-Hydroxybutanoyl-[acyl-carrier protein] <=> NADPH + H+ + Acetoacetyl-ACP  (cytosol)

35. Palmitate:CoA ligase (AMP-forming), EC 6.2.1.3
   ATP + CoA + H+ + Palmitate => PPi + AMP + Palmitoyl-CoA  (cytosol)

36. (3R)-3-Hydroxybutanoyl-[acyl-carrier-protein] hydro-lyase, EC 4.2.1.58
   (R)-3-Hydroxybutanoyl-[acyl-carrier protein] <=> H2O + But-2-enoyl-[acyl-carrier protein]  (cytosol)

37. Butyryl-[acyl-carrier protein]:malonyl-CoA, EC 1.3.1.9, 2.3.1.86
   NADH + H+ + But-2-enoyl-[acyl-carrier protein] => NAD + Butyryl-ACP  (cytosol)

38. Butyryl-[acyl-carrier protein]:malonyl-CoA, EC 1.3.1.10
   NADPH + H+ + But-2-enoyl-[acyl-carrier protein] => NADP + Butyryl-ACP  (cytosol)

39. 3oxoacyl-acp reductase (c18:0), EC 1.1.1.100
   NADPH + H+ + 3-Oxostearoyl-[acp] => NADP + 3-Hydroxystearoyl-[acp]  (cytosol)

40. 3hydroxyacyl-acp dehydratase (c18:0), EC 4.2.1.-
   H2O + (2E)-Octadecenoyl-[acp] => 3-Hydroxystearoyl-[acp]  (cytosol)

41. rxn07579, EC 1.3.1.-
   NADH + H+ + (2E)-Octadecenoyl-[acp] => NAD + Stearoyl-[acyl-carrier protein]  (cytosol)